EMBL GEMs Cellvibrio mixtus subsp mixtus J3 8: Vitamins and Cofactor Biosynthesis
Organism: Cellvibrio mixtus subsp mixtus J3 8
5 reactions and 3 genes.
The model file names no subsystems; reactions are grouped by the subsystem or pathway that their identifiers have in BiGG, VMH, KEGG or MetaCyc, so a group may be only a fragment of its pathway.

1. Acyl Carrier Protein Synthase, EC 3.6.1.-
   CoA + H2O => 2 H+ + Pantetheine 4'-phosphate + Adenosine 3',5'-bisphosphate  (cytosol)
   Genes: WP_052417270.1

2. Hydroxymethylpyrimidine kinase (CTP)
   4-Amino-5-hydroxymethyl-2-methylpyrimidine + CTP => 4-Amino-2-methyl-5-phosphomethylpyrimidine + CDP + H+  (cytosol)
   Genes: WP_039912770.1

3. Hydroxymethylpyrimidine kinase (UTP)
   4-Amino-5-hydroxymethyl-2-methylpyrimidine + UTP => 4-Amino-2-methyl-5-phosphomethylpyrimidine + H+ + UDP  (cytosol)
   Genes: WP_039912770.1

4. Hydroxymethylpyrimidine kinase (GTP)
   4-Amino-5-hydroxymethyl-2-methylpyrimidine + GTP => 4-Amino-2-methyl-5-phosphomethylpyrimidine + GDP + H+  (cytosol)
   Genes: WP_039912770.1

5. Phosphopantothenate-cysteine ligase, EC 6.3.2.5
   D-4'-Phosphopantothenate + CTP + L-Cysteine => N-((R)-4-Phosphopantothenoyl)-L-cysteine + CDP + H+ + Phosphate  (cytosol)
   Genes: WP_039915947.1

Genes: WP_052417270.1, WP_039912770.1, WP_039915947.1